L-homocysteine biosynthesis in Stutzerimonas kirkiae

Class: Amino-acid biosynthesis. Proteins placed by automatic annotation (unreviewed entries).

Sub-pathway: L-homocysteine from S-adenosyl-L-homocysteine
Step 1 of 1: adenosylhomocysteinase (EC 3.13.2.1). Genes: ahcY (DNJ96_15575, A0A4Q9R1X1)
  S-adenosyl-L-homocysteine + H2O = L-homocysteine + adenosine [RHEA:21708]
